Lipid metabolism > lipid degradation > triacylglycerol lipase activities > diacyl-/triacylglycerol lipase activities > lipase (OBL)
Davidia involucrata, MapMan bin assignment (PLAZA 5.0)

Identifier: 5.7.1.2.3
Parent bin: Lipid metabolism > lipid degradation > triacylglycerol lipase activities > diacyl-/triacylglycerol lipase activities

Genes assigned to this bin (6):
- Dinv20372
- Dinv29989
- Dinv29990
- Dinv35949
- Dinv39305
- Dinv39841
